Transport, Outer Membrane in Legionella tunisiensis LegM
Subsystem of EMBL GEMs Legionella tunisiensis LegM, a genome-scale metabolic model of Legionella tunisiensis LegM. It holds 13 reactions and 3 genes.
The model file names no subsystems; reactions are grouped by the subsystem or pathway that their identifiers have in BiGG, VMH, KEGG or MetaCyc, so a group may be only a fragment of its pathway.

reaction | equation | compartment | EC | gene rule | PMID
2OBUTtex: 2-oxobutanoate transport via diffusion (extracellular to periplasm) | 2-Oxobutanoate [extracellular space] <=> 2-Oxobutanoate [periplasm] | several | - | WP_083852137.1 | -
4HBALDtex: 4-hydroxybenzaldehyde transport via diffusion (extracellular to periplasm) | 4-Hydroxybenzaldehyde [extracellular space] <=> 4-Hydroxybenzaldehyde [periplasm] | several | - | WP_083852137.1 | -
BZALtex: Benzaldehyde transport via diffusion (Extra-organism to periplasm) | Benzaldehyde [periplasm] <=> Benzaldehyde [extracellular space] | several | - | WP_083852137.1 | -
DDCAtexi: Fatty acid (dodecanoate) transport via facilitated irreversible diffusion (extracellular to periplasm) | Dodecanoate (n-C12:0) [extracellular space] => Dodecanoate (n-C12:0) [periplasm] | several | - | WP_040916622.1 or WP_083852224.1 | -
FEENTERtonex: Fe-enterobactin transport via ton system (extracellular) | Fe-enterobactin [extracellular space] + H+ [periplasm] => H+ [cytosol] + Fe-enterobactin [periplasm] | several | - | - | -
HDCAtexi: Hexadecanoate transport via facilitated irreversible diffusion (extracellular to periplasm) | Hexadecanoate (n-C16:0) [extracellular space] => Hexadecanoate (n-C16:0) [periplasm] | several | - | WP_040916622.1 or WP_083852224.1 | -
HDCEAtexi: Hexadecenoate transport via facilitated irreversible diffusion (extracellular to periplasm) | Hexadecenoate (n-C16:1) [extracellular space] => Hexadecenoate (n-C16:1) [periplasm] | several | - | WP_040916622.1 or WP_083852224.1 | -
IBTtex: Isobutyrate transport via diffusion (extracellular to periplasm) | Isobutyrate [extracellular space] <=> Isobutyrate [periplasm] | several | - | WP_083852137.1 | -
OCDCAtexi: Octadecanoate transport via facilitated irreversible diffusion (extracellular to periplasm) | Octadecanoate (n-C18:0) [extracellular space] => Octadecanoate (n-C18:0) [periplasm] | several | - | WP_040916622.1 or WP_083852224.1 | -
OCDCEAtexi: Octadecenoate (n-C18:1) transport via facilitated irreversible diffusion (extracellular to periplasm) | Octadecenoate (n-C18:1) [extracellular space] => Octadecenoate (n-C18:1) [periplasm] | several | - | WP_040916622.1 or WP_083852224.1 | -
OXFOtex: Oxalate:Formate antiporter (extracellular to periplasm) | Oxalate [extracellular space] <=> Oxalate [periplasm] | several | - | WP_083852137.1 | -
TOLtex: Toluene  outer membrane porin transport | Toluene [extracellular space] <=> Toluene [periplasm] | several | - | WP_083852137.1 | -
TTDCEAtexi: Tetradecenoate transport via facilitated irreversible diffusion (extracellular to periplasm) | Tetradecenoate (n-C14:1) [extracellular space] => Tetradecenoate (n-C14:1) [periplasm] | several | - | WP_040916622.1 or WP_083852224.1 | -